Organism: Solanum tuberosum
Source: MapMan bin assignment (Mercator4 v7, UniTato)

1 (1):
Soltu.DM.07G023190

MapMan bin: 3 > 8
Identifier: 3.8
Parent bin: Carbohydrate metabolism
Child terms with annotated genes: 3 > 8 > 1 (1)
